Threonine biosynthesis in Candidatus Methanoliparum sp. LAM-1

Genome GCF_020885915.1 (Euryarchaeota); 1 of 3 orthologous groups present.

- ThrC, Threonine synthase (COG0498; EC 4.2.3.1): LPC15_RS06100 (WP_229234479.1, 416 aa)
Not found in this genome: ThrB (COG0083), SrkA (COG2334)
